MapMan bin: External stimuli response > pathogen > pattern-triggered immunity (PTI) network > fungal elicitor response > CERK1-LYK5 chitin receptor complex > component LYK5
Species: Vaccinium macrocarpon
Database: MapMan bin assignment (PLAZA 5.0)
Identifier: 26.9.1.2.1.1
Parent bin: External stimuli response > pathogen > pattern-triggered immunity (PTI) network > fungal elicitor response > CERK1-LYK5 chitin receptor complex

Genes assigned to this bin (1):
- vmacro05945
